A KEGG organism pathway
Organism: Oryzias melastigma (Indian medaka) (Eukaryotes > Animals > Fishes > other Teleostei)
Derived from the reference map by orthology, which does not show that the pathway is active here.

Interactions and regulation (reference wiring, genes placed by orthology):
* vamp1b group (vamp1b, vamp2, vamp3, 112160545 [VAMP2]) activates the complex of 112147696 [SNAP23] + stx1a group (stx1a, stx3a, stx1b, stx2b, stx3b, stx4, 112162829 [STX1B_2_3]).
* ykt6 activates the complex of vti1b/vti1a + stx8 + stx7l.
* bet1/bet1l activates the complex of sec22bb/sec22ba + gosr2 + stx5a.
* sec22bb/sec22ba activates the complex of bnip1b/112153390 [SEC20] + use1 + stx18.

Genes:
* stx1a (112149502): syntaxin 1A [K04560]
* stx3a (112137442): syntaxin-3 [K08486]
* stx1b (112139435): syntaxin-1B [K08486]
* stx2b (112148272): syntaxin-2 [K08486]
* stx3b (112153469): syntaxin-3a isoform X1 [K08486]
* 112162829: syntaxin-2 [K08486]
* stx7l (112158289): syntaxin-7 isoform X4 [K08488]
* stx16 (112145512): syntaxin 16 [K08489]
* stx5a (112153525): syntaxin 5 [K08490]
* stx17 (112143348): syntaxin 17 [K08491]
* stx18 (112145663): syntaxin 18 [K08492]
* vti1b (112147780): vesicle transport through interaction with t-SNAREs 1 [K08493]
* vti1a (112154024): vesicle transport through interaction with t-SNAREs 1 [K08493]
* 112142938: Golgi SNAP receptor complex member 1 [K08495]
* gosr1 (112149967): Golgi SNAP receptor complex member 1 [K08495]
* gosr2 (112145952): Golgi SNAP receptor complex member 2 [K08496]
* bnip1b (112142957): protein transport protein SEC20 [K08497]
* 112153390: protein transport protein SEC20 [K08497]
* stx6 (112138776): syntaxin 6 [K08498]
* stx8 (112157137): syntaxin 8 [K08501]
* bet1 (112136291): blocked early in transport 1 [K08504]
* bet1l (112139201): blocked early in transport 1 [K08504]
* use1 (112150108): unconventional SNARE in the endoplasmic reticulum protein 1 [K08507]
* 112147696: synaptosomal-associated protein 23 isoform X1 [K08508]
* snap29 (112148882): synaptosomal-associated protein 29 [K08509]
* vamp1b (112143731): vesicle-associated membrane protein 1 [K08510]
* vamp8 (112148508): vesicle-associated membrane protein 8 [K08512]
* 112148638: vesicle-associated membrane protein 8 [K08512]
* si:ch73-234b20.5 (112163470): vesicle-associated membrane protein 8 [K08512]
* vamp5 (112147995): vesicle-associated membrane protein 5 [K08514]
* vamp7 (112153750): vesicle-associated membrane protein 7 [K08515]
* ykt6 (112148783): synaptobrevin homolog YKT6 [K08516]
* sec22bb (112136955): vesicle transport protein SEC22 [K08517]
* sec22ba (112147242): vesicle transport protein SEC22 [K08517]
* stx4 (112154524): syntaxin-4 [K13502]
* vamp2 (112143000): vesicle-associated membrane protein 2 [K13504]
* 112160545: vesicle-associated membrane protein 2 [K13504]
* vamp3 (112145426): vesicle-associated membrane protein 3 [K13505]

The pathway described above: SNARE interactions in vesicular transport - Oryzias melastigma (Indian medaka)
KEGG pathway oml04130
Class: Genetic Information Processing > Folding, sorting and degradation
